A KEGG organism pathway
Organism: Cytobacillus kochii (Prokaryotes > Bacteria > Bacilli > Cytobacillus)
Derived from the reference map by orthology, which does not show that the pathway is active here.

## Reaction sequence 1 (genes listed for only part of it)
Step 1: L-Leucine <=> 4-Methyl-2-oxopentanoate. L-Leucine + 2-Oxoglutarate <=> 4-Methyl-2-oxopentanoate + L-Glutamate (R01090, EC 2.6.1.42). Catalysed by branched-chain amino acid aminotransferase: CKF48_21350.
Step 2: 4-Methyl-2-oxopentanoate + Enzyme N6-(lipoyl)lysine => [Dihydrolipoyllysine-residue (2-methylpropanoyl)transferase] S-(3-methylbutanoyl)dihydrolipoyllysine. 4-Methyl-2-oxopentanoate + Thiamin diphosphate <=> 3-Methyl-1-hydroxybutyl-ThPP + CO2 (R07601, EC 1.2.4.4). Catalysed by 2-oxoisovalerate dehydrogenase E1 component subunit alpha: pdhA (CKF48_14855), CKF48_18325; 2-oxoisovalerate dehydrogenase E1 component subunit beta: CKF48_14860, CKF48_18330. Then: 3-Methyl-1-hydroxybutyl-ThPP + Enzyme N6-(lipoyl)lysine <=> [Dihydrolipoyllysine-residue (2-methylpropanoyl)transferase] S-(3-methylbutanoyl)dihydrolipoyllysine + Thiamin diphosphate (R07602, EC 1.2.4.4). Catalysed by 2-oxoisovalerate dehydrogenase E1 component subunit alpha: pdhA, CKF48_18325; 2-oxoisovalerate dehydrogenase E1 component subunit beta: CKF48_14860, CKF48_18330.
Step 3: [Dihydrolipoyllysine-residue (2-methylpropanoyl)transferase] S-(3-methylbutanoyl)dihydrolipoyllysine => 3-Methylbutanoyl-CoA + Enzyme N6-(dihydrolipoyl)lysine. 3-Methylbutanoyl-CoA + Enzyme N6-(dihydrolipoyl)lysine <=> CoA + [Dihydrolipoyllysine-residue (2-methylpropanoyl)transferase] S-(3-methylbutanoyl)dihydrolipoyllysine (R04097, EC 2.3.1.168). Catalysed by 2-oxoisovalerate dehydrogenase E2 component (dihydrolipoyl transacylase): CKF48_14865, CKF48_18335.
Step 4: Enzyme N6-(dihydrolipoyl)lysine => Enzyme N6-(lipoyl)lysine. Enzyme N6-(dihydrolipoyl)lysine + NAD+ <=> Enzyme N6-(lipoyl)lysine + NADH + H+ (R07618, EC 1.8.1.4). Catalysed by dihydrolipoyl dehydrogenase: lpdA (CKF48_01425), CKF48_14870, lpdA (CKF48_18320).
Step 5: From the product of step 3: 3-Methylbutanoyl-CoA => 3-Methylcrotonyl-CoA. 3-Methylbutanoyl-CoA + FAD <=> 3-Methylcrotonyl-CoA + FADH2 (R04095, EC 1.3.8.7). Catalysed by acyl-CoA dehydrogenase: CKF48_20305, CKF48_22255, CKF48_22585, CKF48_22675, CKF48_22695.
Step 6: 3-Methylcrotonyl-CoA => 3-Methylglutaconyl-CoA. Reaction R04138. No gene is listed for this step.
Step 7: 3-Methylglutaconyl-CoA <=> (S)-3-Hydroxy-3-methylglutaryl-CoA. Reaction R02085. No gene is listed for this step.
Step 8: (S)-3-Hydroxy-3-methylglutaryl-CoA => Acetoacetate. (S)-3-Hydroxy-3-methylglutaryl-CoA <=> Acetyl-CoA + Acetoacetate (R01360, EC 4.1.3.4). Catalysed by hydroxymethylglutaryl-CoA lyase: CKF48_18500.

## Reaction sequence 2
Step 1: Propanoyl-CoA => (S)-Methylmalonyl-CoA. ATP + Propanoyl-CoA + HCO3- <=> ADP + Orthophosphate + (S)-Methylmalonyl-CoA (R01859, EC 6.4.1.3). Catalysed by propionyl-CoA carboxylase beta subunit: CKF48_18390.
Step 2: (S)-Methylmalonyl-CoA <=> (R)-Methylmalonyl-CoA. (R)-Methylmalonyl-CoA <=> (S)-Methylmalonyl-CoA (R02765, EC 5.1.99.1). Catalysed by methylmalonyl-CoA/ethylmalonyl-CoA epimerase: mce (CKF48_18385).
Step 3: (R)-Methylmalonyl-CoA <=> Succinyl-CoA (R00833, EC 5.4.99.2). Catalysed by methylmalonyl-CoA mutase: CKF48_18340, CKF48_18345.

## Further reactions
- L-Leucine <=> 4-Methyl-2-oxopentanoate. L-Leucine + H2O + NAD+ <=> 4-Methyl-2-oxopentanoate + Ammonia + NADH + H+ (R01088, EC 1.4.1.9). Catalysed by leucine dehydrogenase: CKF48_18310.
- 3-Methyl-2-oxobutanoic acid + Thiamin diphosphate => 2-Methyl-1-hydroxypropyl-ThPP. 3-Methyl-2-oxobutanoic acid + Thiamin diphosphate <=> 2-Methyl-1-hydroxypropyl-ThPP + CO2 (R07599, EC 1.2.4.4). Catalysed by 2-oxoisovalerate dehydrogenase E1 component subunit alpha: pdhA, CKF48_18325; 2-oxoisovalerate dehydrogenase E1 component subunit beta: CKF48_14860, CKF48_18330.
- 2-Methyl-1-hydroxypropyl-ThPP + Enzyme N6-(lipoyl)lysine <=> [Dihydrolipoyllysine-residue (2-methylpropanoyl)transferase] S-(2-methylpropanoyl)dihydrolipoyllysine + Thiamin diphosphate (R07600, EC 1.2.4.4). Catalysed by 2-oxoisovalerate dehydrogenase E1 component subunit alpha: pdhA, CKF48_18325; 2-oxoisovalerate dehydrogenase E1 component subunit beta: CKF48_14860, CKF48_18330.
- (S)-3-Methyl-2-oxopentanoic acid + Thiamin diphosphate => 2-Methyl-1-hydroxybutyl-ThPP. (S)-3-Methyl-2-oxopentanoic acid + Thiamin diphosphate <=> 2-Methyl-1-hydroxybutyl-ThPP + CO2 (R07603, EC 1.2.4.4). Catalysed by 2-oxoisovalerate dehydrogenase E1 component subunit alpha: pdhA, CKF48_18325; 2-oxoisovalerate dehydrogenase E1 component subunit beta: CKF48_14860, CKF48_18330.
- Enzyme N6-(lipoyl)lysine + 2-Methyl-1-hydroxybutyl-ThPP => [Dihydrolipoyllysine-residue (2-methylpropanoyl)transferase] S-(2-methylbutanoyl)dihydrolipoyllysine + Thiamin diphosphate. 2-Methyl-1-hydroxybutyl-ThPP + Enzyme N6-(lipoyl)lysine <=> [Dihydrolipoyllysine-residue (2-methylpropanoyl)transferase] S-(2-methylbutanoyl)dihydrolipoyllysine + Thiamin diphosphate (R07604, EC 1.2.4.4). Catalysed by 2-oxoisovalerate dehydrogenase E1 component subunit alpha: pdhA, CKF48_18325; 2-oxoisovalerate dehydrogenase E1 component subunit beta: CKF48_14860, CKF48_18330.
- [Dihydrolipoyllysine-residue (2-methylpropanoyl)transferase] S-(2-methylbutanoyl)dihydrolipoyllysine => (S)-2-Methylbutanoyl-CoA + Enzyme N6-(dihydrolipoyl)lysine. (S)-2-Methylbutanoyl-CoA + Enzyme N6-(dihydrolipoyl)lysine <=> CoA + [Dihydrolipoyllysine-residue (2-methylpropanoyl)transferase] S-(2-methylbutanoyl)dihydrolipoyllysine (R03174, EC 2.3.1.168). Catalysed by 2-oxoisovalerate dehydrogenase E2 component (dihydrolipoyl transacylase): CKF48_14865, CKF48_18335.
- (S)-2-Methylbutanoyl-CoA => 2-Methylbut-2-enoyl-CoA. (S)-2-Methylbutanoyl-CoA + Acceptor <=> 2-Methylbut-2-enoyl-CoA + Reduced acceptor (R03172, EC 1.3.8.1, 1.3.8.7). Catalysed by butyryl-CoA dehydrogenase: CKF48_12110; acyl-CoA dehydrogenase: CKF48_20305, CKF48_22255, CKF48_22585, CKF48_22675, CKF48_22695.
- 2-Methylbut-2-enoyl-CoA => (2S,3S)-3-Hydroxy-2-methylbutanoyl-CoA. (2S,3S)-3-Hydroxy-2-methylbutanoyl-CoA <=> 2-Methylbut-2-enoyl-CoA + H2O (R04204, EC 4.2.1.17). Catalysed by enoyl-CoA hydratase: CKF48_05810.
- 2-Methylacetoacetyl-CoA => Propanoyl-CoA + Acetyl-CoA. Propanoyl-CoA + Acetyl-CoA <=> CoA + 2-Methylacetoacetyl-CoA (R00927, EC 2.3.1.16). Catalysed by acetyl-CoA acyltransferase: CKF48_14540, CKF48_20310.
- Acetyl-CoA <=> Acetoacetyl-CoA. 2 Acetyl-CoA <=> CoA + Acetoacetyl-CoA (R00238, EC 2.3.1.16, 2.3.1.9). Catalysed by acetyl-CoA C-acetyltransferase: CKF48_04975, CKF48_12095, CKF48_18505, CKF48_20100, CKF48_22665; acetyl-CoA acyltransferase: CKF48_14540, CKF48_20310.
- [Dihydrolipoyllysine-residue (2-methylpropanoyl)transferase] S-(2-methylpropanoyl)dihydrolipoyllysine => 2-Methylpropanoyl-CoA + Enzyme N6-(dihydrolipoyl)lysine. 2-Methylpropanoyl-CoA + Enzyme N6-(dihydrolipoyl)lysine <=> CoA + [Dihydrolipoyllysine-residue (2-methylpropanoyl)transferase] S-(2-methylpropanoyl)dihydrolipoyllysine (R02662, EC 2.3.1.168). Catalysed by 2-oxoisovalerate dehydrogenase E2 component (dihydrolipoyl transacylase): CKF48_14865, CKF48_18335.
- 2-Methylpropanoyl-CoA => 2-Methylprop-2-enoyl-CoA. 2-Methylpropanoyl-CoA + Acceptor <=> 2-Methylprop-2-enoyl-CoA + Reduced acceptor (R02661, EC 1.3.8.1, 1.3.8.7). Catalysed by butyryl-CoA dehydrogenase: CKF48_12110; acyl-CoA dehydrogenase: CKF48_20305, CKF48_22255, CKF48_22585, CKF48_22675, CKF48_22695.
- 2-Methylprop-2-enoyl-CoA => (S)-3-Hydroxyisobutyryl-CoA. 2-Methylprop-2-enoyl-CoA + H2O <=> (S)-3-Hydroxyisobutyryl-CoA (R04224, EC 4.2.1.17). Catalysed by enoyl-CoA hydratase: CKF48_05810.
- (S)-3-Hydroxyisobutyrate <=> (S)-Methylmalonate semialdehyde. (S)-3-Hydroxyisobutyrate + NAD+ <=> (S)-Methylmalonate semialdehyde + NADH + H+ (R05066, EC 1.1.1.31). Catalysed by 3-hydroxyisobutyrate dehydrogenase: CKF48_21760.
- (S)-Methylmalonate semialdehyde => Methylmalonate. (S)-Methylmalonate semialdehyde + NAD+ + H2O <=> Methylmalonate + NADH + H+ (R03869, EC 1.2.1.3). Catalysed by aldehyde dehydrogenase (NAD+): CKF48_05800, CKF48_07530, CKF48_11915, CKF48_20680, CKF48_21155, CKF48_21625.
- 3-Methylcrotonyl-CoA <=> 3-Hydroxyisovaleryl-CoA. 3-Hydroxyisovaleryl-CoA <=> 3-Methylcrotonyl-CoA + H2O (R04137, EC 4.2.1.17). Catalysed by enoyl-CoA hydratase: CKF48_05810.
- Acetoacetate <=> Acetoacetyl-CoA. Succinyl-CoA + Acetoacetate <=> Succinate + Acetoacetyl-CoA (R00410, EC 2.8.3.5). Catalysed by 3-oxoacid CoA-transferase subunit A: CKF48_04985, CKF48_14240; 3-oxoacid CoA-transferase subunit B: CKF48_14245.
- Acetoacetate => Acetoacetyl-CoA. ATP + Acetoacetate + CoA <=> AMP + Diphosphate + Acetoacetyl-CoA (R01357, EC 6.2.1.16). Catalysed by acetoacetyl-CoA synthetase: CKF48_20115.
- L-Valine <=> 3-Methyl-2-oxobutanoic acid. L-Valine + 2-Oxoglutarate <=> 3-Methyl-2-oxobutanoic acid + L-Glutamate (R01214, EC 2.6.1.42). Catalysed by branched-chain amino acid aminotransferase: CKF48_21350.
- L-Valine <=> 3-Methyl-2-oxobutanoic acid. L-Valine + H2O + NAD+ <=> 3-Methyl-2-oxobutanoic acid + Ammonia + NADH + H+ (R01434, EC 1.4.1.9). Catalysed by leucine dehydrogenase: CKF48_18310.
- 2-Methyl-3-oxopropanoate => Propanoyl-CoA. 2-Methyl-3-oxopropanoate + CoA + NAD+ <=> Propanoyl-CoA + CO2 + NADH + H+ (R00922, EC 1.2.1.27). Catalysed by malonate-semialdehyde dehydrogenase (acetylating) / methylmalonate-semialdehyde dehydrogenase: mmsA (CKF48_13200), mmsA (CKF48_20605), mmsA (CKF48_21765).
- L-Isoleucine => (S)-3-Methyl-2-oxopentanoic acid. L-Isoleucine + H2O + Oxygen <=> (S)-3-Methyl-2-oxopentanoic acid + Ammonia + Hydrogen peroxide (R02197, EC 1.4.3.2). Catalysed by L-amino-acid oxidase: CKF48_19770.
- L-Isoleucine <=> (S)-3-Methyl-2-oxopentanoic acid. L-Isoleucine + 2-Oxoglutarate <=> (S)-3-Methyl-2-oxopentanoic acid + L-Glutamate (R02199, EC 2.6.1.42). Catalysed by branched-chain amino acid aminotransferase: CKF48_21350.

Name of this pathway: Valine, leucine and isoleucine degradation - Cytobacillus kochii
KEGG pathway bko00280
Class: Metabolism > Amino acid metabolism
